MapMan bin: RNA processing > pre-mRNA splicing > U12-type-intron-specific minor spliceosome > U11/U12 small nuclear ribonucleoprotein particle (snRNP) > RNA chaperone (U11/U12-31K)
Species: Utricularia gibba
Database: MapMan bin assignment (PLAZA 5.0)
Identifier: 16.2.4.2.3
Parent bin: RNA processing > pre-mRNA splicing > U12-type-intron-specific minor spliceosome > U11/U12 small nuclear ribonucleoprotein particle (snRNP)

Genes assigned to this bin (1):
- unitig_899.g15040
